Biotin biosynthesis in Pyruvatibacter mobilis

Class: Cofactor biosynthesis. Proteins placed by automatic annotation (unreviewed entries).

Sub-pathway: 7,8-diaminononanoate from 8-amino-7-oxononanoate (SAM route)
Step 1 of 1: adenosylmethionine--8-amino-7-oxononanoate transaminase (EC 2.6.1.62). Genes: bioA (GTQ45_04590, A0A845Q8P6)
  (8S)-8-amino-7-oxononanoate + S-adenosyl-L-methionine = S-adenosyl-4-methylsulfanyl-2-oxobutanoate + (7R,8S)-7,8-diammoniononanoate [RHEA:16861]

Sub-pathway: biotin from 7,8-diaminononanoate
Step 1 of 2: dethiobiotin synthase (EC 6.3.3.3). Genes: bioD (GTQ45_04580, A0A845QA76)
  (7R,8S)-7,8-diammoniononanoate + CO2 + ATP = (4R,5S)-dethiobiotin + ADP + phosphate + 3 H(+) [RHEA:15805]
Step 2 of 2: biotin synthase (EC 2.8.1.6). Genes: bioB (GTQ45_05740, A0A845QA33)
  (4R,5S)-dethiobiotin + (sulfur carrier)-SH + 2 reduced [2Fe-2S]-[ferredoxin] + 2 S-adenosyl-L-methionine = (sulfur carrier)-H + biotin + 2 5'-deoxyadenosine + 2 L-methionine + 2 oxidized [2Fe-2S]-[ferredoxin] [RHEA:22060]

Not placed at a step:
Member: 8-amino-7-oxononanoate synthase (EC 2.3.1.47). Genes: bioF (GTQ45_04585, A0A845Q8R8)
  6-carboxyhexanoyl-[ACP] + L-alanine + H(+) = (8S)-8-amino-7-oxononanoate + holo-[ACP] + CO2 [RHEA:42288]
